# Histidine metabolism - Haliovirga abyssi
KEGG pathway haby00340
Organism: Haliovirga abyssi (Prokaryotes > Bacteria > Fusobacteriota > Haliovirga)
The steps and any description are KEGG's general ones. This genome's genes are matched to them by orthology.
Class: Metabolism > Amino acid metabolism

[Histidine biosynthesis, PRPP => histidine (module M00026, complete in this genome)]
Step 1: 5-Phospho-alpha-D-ribose 1-diphosphate <=> 1-(5-Phospho-D-ribosyl)-ATP. 1-(5-Phospho-D-ribosyl)-ATP + Diphosphate <=> ATP + 5-Phospho-alpha-D-ribose 1-diphosphate (R01071, EC 2.4.2.17). Catalysed by ATP phosphoribosyltransferase: hisG2 (HLVA_01270); ATP phosphoribosyltransferase regulatory subunit: hisZ (HLVA_01260).
Step 2: 1-(5-Phospho-D-ribosyl)-ATP => Phosphoribosyl-AMP. 1-(5-Phospho-D-ribosyl)-ATP + H2O <=> Phosphoribosyl-AMP + Diphosphate (R04035, EC 3.6.1.31). Catalysed by phosphoribosyl-AMP cyclohydrolase / phosphoribosyl-ATP pyrophosphohydrolase: hisI (HLVA_20340).
Step 3: Phosphoribosyl-AMP => 5-(5-Phospho-D-ribosylaminoformimino)-1-(5-phosphoribosyl)-imidazole-4-carboxamide. Phosphoribosyl-AMP + H2O <=> 5-(5-Phospho-D-ribosylaminoformimino)-1-(5-phosphoribosyl)-imidazole-4-carboxamide (R04037, EC 3.5.4.19). Catalysed by phosphoribosyl-AMP cyclohydrolase / phosphoribosyl-ATP pyrophosphohydrolase: hisI.
Step 4: 5-(5-Phospho-D-ribosylaminoformimino)-1-(5-phosphoribosyl)-imidazole-4-carboxamide <=> N-(5'-Phospho-D-1'-ribulosylformimino)-5-amino-1-(5''-phospho-D-ribosyl)-4-imidazolecarboxamide (R04640, EC 5.3.1.16). Catalysed by phosphoribosylformimino-5-aminoimidazole carboxamide ribotide isomerase: hisA (HLVA_20540).
Step 5: N-(5'-Phospho-D-1'-ribulosylformimino)-5-amino-1-(5''-phospho-D-ribosyl)-4-imidazolecarboxamide => D-erythro-1-(Imidazol-4-yl)glycerol 3-phosphate. N-(5'-Phospho-D-1'-ribulosylformimino)-5-amino-1-(5''-phospho-D-ribosyl)-4-imidazolecarboxamide + L-Glutamine <=> D-erythro-1-(Imidazol-4-yl)glycerol 3-phosphate + 1-(5'-Phosphoribosyl)-5-amino-4-imidazolecarboxamide + L-Glutamate (R04558, EC 4.3.2.10). Catalysed by imidazole glycerol-phosphate synthase subunit HisF: hisF (HLVA_20350); imidazole glycerol-phosphate synthase subunit HisH: hisH (HLVA_17410).
Step 6: D-erythro-1-(Imidazol-4-yl)glycerol 3-phosphate => 3-(Imidazol-4-yl)-2-oxopropyl phosphate. D-erythro-1-(Imidazol-4-yl)glycerol 3-phosphate <=> 3-(Imidazol-4-yl)-2-oxopropyl phosphate + H2O (R03457, EC 4.2.1.19). Catalysed by imidazoleglycerol-phosphate dehydratase: hisB (HLVA_12560).
Step 7: 3-(Imidazol-4-yl)-2-oxopropyl phosphate <=> L-Histidinol phosphate. L-Histidinol phosphate + 2-Oxoglutarate <=> 3-(Imidazol-4-yl)-2-oxopropyl phosphate + L-Glutamate (R03243, EC 2.6.1.9). Catalysed by histidinol-phosphate aminotransferase: hisC_1 (HLVA_01280), hisC_2 (HLVA_01920).
Step 8: L-Histidinol phosphate => L-Histidinol. L-Histidinol phosphate + H2O <=> L-Histidinol + Orthophosphate (R03013, EC 3.1.3.15). Catalysed by histidinol-phosphatase (PHP family): HLVA_13770.
Step 9: L-Histidinol => L-Histidinal. L-Histidinol + NAD+ <=> L-Histidinal + NADH + H+ (R03012, EC 1.1.1.23). Catalysed by histidinol dehydrogenase: hisD (HLVA_14920).
Step 10: L-Histidinal => L-Histidine. L-Histidinal + H2O + NAD+ <=> L-Histidine + NADH + H+ (R01163, EC 1.1.1.23). Catalysed by histidinol dehydrogenase: hisD.

[Modules complete in this genome]
* Histidine biosynthesis, PRPP => histidine (M00026)
